Path2Models BMID000000140914: Porphyrin and chlorophyll metabolism
Organism: Xanthomonas albilineans (strain GPE PC73 / CFBP 7063)
17 reactions and 23 genes.
The model assigns no subsystems; reactions are grouped by the KEGG pathway of their KEGG reaction, so a group may be only a fragment of its pathway. Arrows are two-way because the pipeline did not curate directions.

1. protoheme IX farnesyltransferase (MNXR55622_i), EC 2.5.1.-
   H2O + heme b + Farnesyl diphosphate ⇌ diphosphate(3-) + ferroheme o  (intracellular)
   Genes: XALc_0409

2. R07412 (MNXR2936_i)
   ferroheme o ⇌ heme a  (intracellular)
   Genes: XALc_0408

3. L-glutamate:tRNA(Glu) ligase (AMP-forming) (MNXR48752_i), EC 6.1.1.17, 6.1.1.24
   ATP + L-glutamate + tRNA(Glu) ⇌ diphosphate(3-) + AMP + L-glutamyl-tRNA(Glu)  (intracellular)
   Genes: XALc_2062 or MetaCyc_GJN1_2055_MONOMER

4. L-glutamate-semialdehyde: NADP+ oxidoreductase(L-glutamyl-tRNA(Glu)-forming) (MNXR48203_i), EC 1.2.1.70
   H(+) + NADPH + L-glutamyl-tRNA(Glu) ⇌ (S)-4-amino-5-oxopentanoic acid zwitterion + NADP(+) + tRNA(Glu)  (intracellular)
   Genes: XALc_0487 or MetaCyc_GJN1_486_MONOMER

5. (S)-4-Amino-5-oxopentanoate 4,5-aminomutase (MNXR2422_i), EC 5.4.3.8
   5-aminolevulinate ⇌ (S)-4-amino-5-oxopentanoic acid zwitterion  (intracellular)
   Genes: XALc_0777 or MetaCyc_GJN1_776_MONOMER

6. protoheme ferro-lyase (protoporphyrin-forming) (MNXR55401_i), EC 4.99.1.1
   2 H(+) + heme b ⇌ Fe(2+) + Protoporphyrin  (intracellular)
   Genes: XALc_0069 or MetaCyc_GJN1_69_MONOMER

7. protoporphyrinogen-IX:oxygen oxidoreductase (MNXR56673_i), EC 1.3.3.4
   3 hydrogen peroxide + Protoporphyrin ⇌ protoporphyrinogen(2-) + 3 dioxygen  (intracellular)
   Genes: MetaCyc_GJN1_2695_MONOMER

8. Coproporphyrinogen:oxygen oxidoreductase(decarboxylating) (MNXR1272_i), EC 1.3.3.3
   2 H(+) + dioxygen + coproporphyrinogen III(4-) ⇌ 2 CO(2) + 2 H2O + protoporphyrinogen(2-)  (intracellular)
   Genes: XALc_0120 or XALc_0793 or MetaCyc_GJN1_792_MONOMER or MetaCyc_GJN1_120_MONOMER

9. coproporphyrinogen-III:S-adenosyl-L-methionine oxidoreductase(decarboxylating) (MNXR1273_i), EC 1.3.99.22
   2 CO(2) + 2 5'-deoxyadenosine + protoporphyrinogen(2-) + 2 L-methionine zwitterion ⇌ 2 S-adenosyl-L-methionine + coproporphyrinogen III(4-)  (intracellular)
   Genes: XALc_0793 or XALc_0120 or MetaCyc_GJN1_792_MONOMER

10. S-adenosyl-L-methionine:uroporphyrin-III C-methyltransferase (MNXR32574_i), EC 2.1.1.107
   H(+) + 2 S-adenosyl-L-homocysteine + dihydrosirohydrochlorin ⇌ 2 S-adenosyl-L-methionine + uroporphyrinogen III(8-)  (intracellular)
   Genes: XALc_3084

11. Uroporphyrinogen-III carboxy-lyase (MNXR5288_i), EC 4.1.1.37
   4 H(+) + uroporphyrinogen III(8-) ⇌ 4 CO(2) + coproporphyrinogen III(4-)  (intracellular)
   Genes: XALc_2171 or MetaCyc_GJN1_2164_MONOMER

12. Uroporphyrinogen I carboxy-lyase (MNXR5289_i), EC 4.1.1.37
   4 H(+) + uroporphyrinogen I ⇌ 4 CO(2) + coproporphyrinogen I  (intracellular)
   Genes: XALc_2171 or MetaCyc_GJN1_2164_MONOMER

13. Hydroxymethylbilane hydro-lyase(cyclizing) (MNXR5287_i), EC 4.2.1.75
   H2O + uroporphyrinogen III(8-) ⇌ preuroporphyrinogen(8-)  (intracellular)
   Genes: XALc_3083

14. porphobilinogen:(4-[2-carboxyethyl]-3-[carboxymethyl]pyrrol-2-yl)methyltransferase (hydrolysing) (MNXR2980_i), EC 2.5.1.61, 4.2.1.24, 4.3.1.8
   H2O + 4 porphobilinogen(1-) ⇌ 4 NH4(+) + preuroporphyrinogen(8-)  (intracellular)
   Genes: XALc_2586

15. 5-aminolevulinate hydro-lyase (adding 5-aminolevulinate and cyclizing; porphobilinogen-forming) (MNXR4380_i), EC 4.2.1.24
   H(+) + 2 H2O + porphobilinogen(1-) ⇌ 2 5-aminolevulinate  (intracellular)
   Genes: XALc_2997 or MetaCyc_GJN1_2989_MONOMER

16. ATP:cob(I)yrinic acid-a,c-diamide Cobeta-adenosyltransferase (MNXR55175_i), EC 2.5.1.17
   H(+) + ATP + Cob(I)yrinate a,c diamide ⇌ adenosylcob(III)yrinate a,c-diamide + triphosphate(4-)  (intracellular)
   Genes: XALc_2759

17. ATP:cobinamide Cobeta-adenosyltransferase (MNXR1053_i), EC 2.5.1.17
   H(+) + cob(I)inamide + ATP ⇌ triphosphate(4-) + adenosylcobinamide  (intracellular)
   Genes: XALc_2759

Genes: XALc_0793, XALc_0120, MetaCyc_GJN1_792_MONOMER, MetaCyc_GJN1_120_MONOMER, XALc_0409, XALc_0069, MetaCyc_GJN1_69_MONOMER, XALc_2171, MetaCyc_GJN1_2164_MONOMER, XALc_3083, XALc_3084, XALc_2586, XALc_2997, MetaCyc_GJN1_2989_MONOMER, XALc_0777, MetaCyc_GJN1_776_MONOMER, XALc_0487, MetaCyc_GJN1_486_MONOMER, XALc_2062, MetaCyc_GJN1_2055_MONOMER, XALc_2759, XALc_0408, MetaCyc_GJN1_2695_MONOMER